Purine biosynthesis in Achromobacter xylosoxidans A8

Genome GCF_000165835.1 (Betaproteobacteria); 17 of 20 orthologous groups present.

- PurF, Glutamine phosphoribosylpyrophosphate amidotransferase (COG0034; EC 2.4.2.14): AXYL_RS13895 (WP_013393432.1, 506 aa)
- PurD, Phosphoribosylamine-glycine ligase (COG0151; EC 6.3.4.13): AXYL_RS10470 (WP_013392764.1, 435 aa)
- PurN, Folate-dependent phosphoribosylglycinamide formyltransferase (COG0299; EC 2.1.2.2): AXYL_RS12945 (WP_013393244.1, 277 aa), AXYL_RS20190 (WP_085947881.1, 218 aa)
- PurT, Formate-dependent phosphoribosylglycinamide formyltransferase (COG0027; EC 2.1.2.-): AXYL_RS30390 (WP_013396720.1, 405 aa)
- PurU, Formyltetrahydrofolate hydrolase (COG0788; EC 3.5.1.10): AXYL_RS04600 (WP_013391659.1, 284 aa)
- PurL1, Phosphoribosylformylglycinamidine (FGAM) synthase, synthetase domain (COG0046; EC 6.3.5.3): AXYL_RS19040 (WP_041653965.1, 1349 aa)
- PurL2, Phosphoribosylformylglycinamidine (FGAM) synthase, glutamine amidotransferase domain (COG0047; EC 6.3.5.3): AXYL_RS19040 (WP_041653965.1, 1349 aa)
- PurM, Phosphoribosylaminoimidazole (AIR) synthetase (COG0150; EC 6.3.3.1): AXYL_RS04520 (WP_013391643.1, 349 aa)
- PurK, Phosphoribosylaminoimidazole carboxylase (NCAIR synthetase) (COG0026; EC 6.3.4.18): AXYL_RS25045 (WP_013395670.1, 396 aa)
- PurE, Phosphoribosylcarboxyaminoimidazole (NCAIR) mutase (COG0041; EC 5.4.99.18): AXYL_RS25050 (WP_013395671.1, 173 aa)
- PurC, Phosphoribosylaminoimidazole-succinocarboxamide (SAICAR) synthase (COG0152; EC 6.3.2.6): AXYL_RS25065 (WP_013395674.1, 293 aa)
- PurB, Adenylosuccinate lyase (COG0015; EC 4.3.2.2): AXYL_RS09555 (WP_013392589.1, 458 aa)
- PurH, Phosphoribosylaminoimidazolecarboxamide formyltransferase (AICAR transformylase) (COG0138; EC 2.1.2.3): AXYL_RS04935 (WP_013391725.1, 529 aa)
- PurA, Adenylosuccinate synthase (COG0104; EC 6.3.4.4): AXYL_RS10845 (WP_013392835.1, 431 aa)
- GuaB, IMP dehydrogenase/GMP reductase (COG0516; EC 1.1.1.205): AXYL_RS18520 (WP_013394369.1, 486 aa)
- GuaA1, GMP synthase, glutamine amidotransferase domain (COG0518; EC 6.3.5.2): AXYL_RS14035 (WP_013393459.1, 245 aa), AXYL_RS18515 (WP_013394368.1, 530 aa), AXYL_RS28555 (WP_013396366.1, 231 aa)
- GuaA2, GMP synthase, PP-ATPase domain/subunit (COG0519; EC 6.3.5.2): AXYL_RS18515 (WP_013394368.1, 530 aa)
Not found in this genome: PurS (COG1828), PurP (COG1759), PurO (COG3363)
